Organism: Panicum hallii
Source: MapMan bin assignment (PLAZA 5.0)

Genes assigned to this bin (1):
- Pahal.2G272500

MapMan bin: RNA biosynthesis > RNA polymerase II-dependent transcription > transcription co-activation > TAF module shared with SAGA/TFIId complexes > component TAF10
Identifier: 15.3.4.1.4
Parent bin: RNA biosynthesis > RNA polymerase II-dependent transcription > transcription co-activation > TAF module shared with SAGA/TFIId complexes
